MapMan bin: Photosynthesis > calvin cycle > ribulose-1,5-bisphosphat carboxylase/oxygenase (RuBisCo) activity > RuBisCo assembly > CPN60 chaperonin heterodimer > subunit alpha
Species: Pisum sativum
Database: MapMan bin assignment (PLAZA 5.0)
Identifier: 1.2.1.2.1.1
Parent bin: Photosynthesis > calvin cycle > ribulose-1,5-bisphosphat carboxylase/oxygenase (RuBisCo) activity > RuBisCo assembly > CPN60 chaperonin heterodimer

Genes assigned to this bin (1):
- Psat7g144320
